Glycolysis in Heterodera glycines

Class: Carbohydrate degradation. Proteins placed by automatic annotation (unreviewed entries).

Sub-pathway: D-glyceraldehyde 3-phosphate and glycerone phosphate from D-glucose
Step 4 of 4: fructose-bisphosphate aldolase (EC 4.1.2.13). Genes: Q9GPK1
  beta-D-fructose 1,6-bisphosphate = D-glyceraldehyde 3-phosphate + dihydroxyacetone phosphate [RHEA:14729]
